Organism: Octodon degus. Proteins placed by automatic annotation (unreviewed entries).

Sub-pathway: pyruvate from L-alanine
Step 1 of 1: alanine transaminase (EC 2.6.1.2). Genes: Gpt2 (A0A6P3F4D8), Gpt (A0A6P3FJG1)
  L-alanine + 2-oxoglutarate = pyruvate + L-glutamate [RHEA:19453]

Pathway: L-alanine degradation via transaminase pathway (amino-acid degradation) in Octodon degus.
